Spermidine biosynthesis in Acetobacter syzygii

Class: Amine and polyamine biosynthesis. Proteins placed by automatic annotation (unreviewed entries).

Sub-pathway: spermidine from putrescine
Step 1 of 1: spermidine synthase (EC 2.5.1.16). Genes: speE (B9K05_08630, A0A270BIW0)
  S-adenosyl 3-(methylsulfanyl)propylamine + putrescine = S-methyl-5'-thioadenosine + spermidine + H(+) [RHEA:12721]
